Protein lipoylation via endogenous pathway in Talaromyces atroroseus

Class: Protein modification. Proteins placed by automatic annotation (unreviewed entries).

Sub-pathway: protein N(6)-(lipoyl)lysine from octanoyl-[acyl-carrier-protein]
Step 1 of 2: lipoyl(octanoyl) transferase (EC 2.3.1.181). Genes: UA08_01949 (A0A1Q5QCB4)
  octanoyl-[ACP] + L-lysyl-[protein] = N(6)-octanoyl-L-lysyl-[protein] + holo-[ACP] + H(+) [RHEA:17665]
Step 2 of 2: lipoyl synthase (EC 2.8.1.8). Genes: UA08_01959 (A0A1Q5QAN7)
  [[Fe-S] cluster scaffold protein carrying a second [4Fe-4S](2+) cluster] + N(6)-octanoyl-L-lysyl-[protein] + 2 oxidized [2Fe-2S]-[ferredoxin] + 2 S-adenosyl-L-methionine + 4 H(+) = [[Fe-S] cluster scaffold protein] + N(6)-[(R)-dihydrolipoyl]-L-lysyl-[protein] + 4 Fe(3+) + 2 hydrogen sulfide + 2 5'-deoxyadenosine + 2 L-methionine + 2 reduced [2Fe-2S]-[ferredoxin] [RHEA:16585]
